Organism: Deinococcus xianganensis. Proteins placed by automatic annotation (unreviewed entries).

Member: D-alanine--D-alanine ligase (EC 6.3.2.4). Genes: ddl (GLX28_09895, A0A6I4YHG7)
  2 D-alanine + ATP = D-alanyl-D-alanine + ADP + phosphate + H(+) [RHEA:11224]
Member: UDP-N-acetylmuramate dehydrogenase (EC 1.3.1.98). Genes: murB (GLX28_15035, A0A6I4YPK8)
  UDP-N-acetyl-alpha-D-muramate + NADP(+) = UDP-N-acetyl-3-O-(1-carboxyvinyl)-alpha-D-glucosamine + NADPH + H(+) [RHEA:12248]
Member: glutamate racemase (EC 5.1.1.3). Genes: murI (GLX28_09690, A0A6I4YHD0)
  L-glutamate = D-glutamate [RHEA:12813]
Member: UDP-N-acetylmuramoyl-L-alanine--D-glutamate ligase (EC 6.3.2.9). Genes: murD (GLX28_00250, A0A6I4YDS2)
  UDP-N-acetyl-alpha-D-muramoyl-L-alanine + D-glutamate + ATP = UDP-N-acetyl-alpha-D-muramoyl-L-alanyl-D-glutamate + ADP + phosphate + H(+) [RHEA:16429]
Member: UDP-N-acetylglucosamine 1-carboxyvinyltransferase (EC 2.5.1.7). Genes: murA (GLX28_04575, A0A6I4YFY0)
  phosphoenolpyruvate + UDP-N-acetyl-alpha-D-glucosamine = UDP-N-acetyl-3-O-(1-carboxyvinyl)-alpha-D-glucosamine + phosphate [RHEA:18681]
Member: UDP-N-acetylmuramate--L-alanine ligase (EC 6.3.2.8). Genes: murC (GLX28_15040, A0A6I4YJG0)
  UDP-N-acetyl-alpha-D-muramate + L-alanine + ATP = UDP-N-acetyl-alpha-D-muramoyl-L-alanine + ADP + phosphate + H(+) [RHEA:23372]
Member: UDP-N-acetylmuramoyl-tripeptide--D-alanyl-D-alanine ligase (EC 6.3.2.10). Genes: murF (GLX28_06800, A0A6I4YCZ7)
  D-alanyl-D-alanine + UDP-N-acetyl-alpha-D-muramoyl-L-alanyl-gamma-D-glutamyl-meso-2,6-diaminopimelate + ATP = UDP-N-acetyl-alpha-D-muramoyl-L-alanyl-gamma-D-glutamyl-meso-2,6-diaminopimeloyl-D-alanyl-D-alanine + ADP + phosphate + H(+) [RHEA:28374]
Member: undecaprenyldiphospho-muramoylpentapeptide beta-N-acetylglucosaminyltransferase (EC 2.4.1.227). Genes: murG (GLX28_15045, A0A6I4YF09)
  di-trans,octa-cis-undecaprenyl diphospho-N-acetyl-alpha-D-muramoyl-L-alanyl-D-glutamyl-meso-2,6-diaminopimeloyl-D-alanyl-D-alanine + UDP-N-acetyl-alpha-D-glucosamine = di-trans,octa-cis-undecaprenyl diphospho-[N-acetyl-alpha-D-glucosaminyl-(1->4)]-N-acetyl-alpha-D-muramoyl-L-alanyl-D-glutamyl-meso-2,6-diaminopimeloyl-D-alanyl-D-alanine + UDP + H(+) [RHEA:31227]
Other members. Genes: murE (GLX28_00830, A0A6I4Y9R7)

Pathway: peptidoglycan biosynthesis (cell wall biogenesis) in Deinococcus xianganensis.
